Tricarboxylic acid cycle in Pterocles gutturalis

Class: Carbohydrate metabolism. Proteins placed by automatic annotation (unreviewed entries).

Sub-pathway: isocitrate from oxaloacetate
Step 2 of 2: aconitate hydratase (EC 4.2.1.3). Genes: N339_09336 (A0A093CSI8)
  citrate = D-threo-isocitrate [RHEA:10336]

Sub-pathway: succinate from succinyl-CoA (ligase route)
Step 1 of 1: succinate--CoA ligase (ADP-forming) (EC 6.2.1.5). Genes: N339_09142 (A0A093EQJ1)
  succinate + ATP + CoA = succinyl-CoA + ADP + phosphate [RHEA:17661]
Step 1 of 1: succinate--CoA ligase (GDP-forming) (EC 6.2.1.4). Genes: N339_04228 (A0A093EEB2)
  GTP + succinate + CoA = succinyl-CoA + GDP + phosphate [RHEA:22120]
